Base excision repair - Planococcus maritimus
KEGG pathway pmat03410
Organism: Planococcus maritimus (Prokaryotes > Bacteria > Bacilli > Planococcus)
Projected from a reference pathway through KEGG orthologs, so not all of it need apply to this organism.
Only part of this genome's gene assignments is listed here.
Class: Genetic Information Processing > Replication and repair

Genes
* BBI11_15225: exodeoxyribonuclease III [K01142; EC 3.1.11.2]
* BBI11_08350: deoxyribonuclease IV [K01151; EC 3.1.21.2]
* BBI11_00425: 3-methyladenine DNA glycosylase [K01246; EC 3.2.2.20]
* BBI11_04050: DNA-3-methyladenine glycosylase [K01247; EC 3.2.2.21]
* ligA (BBI11_05565): DNA ligase (NAD(+)) LigA [K01972; EC 6.5.1.2]
* BBI11_07475: DNA polymerase I [K02335; EC 2.7.7.7]
* BBI11_05795: A/G-specific adenine glycosylase [K03575; EC 3.2.2.31]
* BBI11_14105: uracil-DNA glycosylase [K03648; EC 3.2.2.27]
* BBI11_05065: mismatch-specific DNA-glycosylase [K03649; EC 3.2.2.28]
* BBI11_03320: 3-methyladenine DNA glycosylase [K03652; EC 3.2.2.21]
* BBI11_07480: DNA-formamidopyrimidine glycosylase [K10563; EC 3.2.2.23, 4.2.99.18]
* BBI11_10025: endonuclease III [K10773; EC 3.2.2.-, 4.2.99.18]
* BBI11_03245: uracil-DNA glycosylase [K21929; EC 3.2.2.27]
